# RNA polymerase - Coccinella septempunctata (seven-spotted ladybird)
KEGG pathway cset03020
Organism: Coccinella septempunctata (seven-spotted ladybird) (Eukaryotes > Animals > Insects > Coleoptera)
Genes are placed on KEGG's reference pathway by orthology. The organism may not use every step.
Class: Genetic Information Processing > Transcription

[Genes]
- 123312998: DNA-directed RNA polymerase II subunit RPB2 [K03010; EC 2.7.7.6]
- 123313005: DNA-directed RNA polymerase II subunit RPB2-like [K03010; EC 2.7.7.6]
- RpII215 (123306267): DNA-directed RNA polymerase II subunit RPB1 [K03006; EC 2.7.7.6]
- RpII33 (123311273): DNA-directed RNA polymerase II subunit RPB3 [K03011]
- Rpb11 (123315945): DNA-directed RNA polymerase II subunit RPB11 [K03008]
- 123312086: transcriptional adapter 2-alpha-like isoform X1 [K03012]
- Rpb7 (123312361): DNA-directed RNA polymerase II subunit RPB7 [K03015]
- RpII15 (123320778): DNA-directed RNA polymerase II subunit RPB9 [K03017]
- RpIII128 (123311063): DNA-directed RNA polymerase III subunit RPC2 [K03021; EC 2.7.7.6]
- Polr3A (123322907): DNA-directed RNA polymerase III subunit RPC1 [K03018; EC 2.7.7.6]
- l(2)37Cg (123309448): probable DNA-directed RNA polymerases I and III subunit RPAC2 [K03020]
- Polr1C (123307968): DNA-directed RNA polymerases I and III subunit RPAC1 [K03027]
- Polr3C (123310141): DNA-directed RNA polymerase III subunit RPC3 [K03023]
- 123322091: uncharacterized protein LOC123322091 [K03026]
- Polr3E (123317034): DNA-directed RNA polymerase III subunit RPC5 [K14721]
- Polr3F (123307251): probable DNA-directed RNA polymerase III subunit RPC6 [K03025]
- Polr3G (123307278): DNA-directed RNA polymerase III subunit RPC7-like [K03024]
- Polr3H (123316618): DNA-directed RNA polymerase III subunit RPC8 [K03022]
- Polr3I (123316621): DNA-directed RNA polymerase III subunit RPC9 [K25304]
- Polr3K (123314981): DNA-directed RNA polymerase III subunit RPC10 [K03019]
- RpI135 (123316713): DNA-directed RNA polymerase I subunit RPA2 [K03002; EC 2.7.7.6]
- RpI1 (123319849): DNA-directed RNA polymerase I subunit RPA1 [K02999; EC 2.7.7.6]
- RpI12 (123306509): DNA-directed RNA polymerase I subunit RPA12 isoform X1 [K03000]
- Polr1F (123313193): DNA-directed RNA polymerase I subunit RPA43 isoform X1 [K03004]
- 123310915: uncharacterized protein LOC123310915 [K03005]
- Rpb5 (123319950): DNA-directed RNA polymerases I, II, and III subunit RPABC1 [K03013]
- 123306763: DNA-directed RNA polymerases I, II, and III subunit RPABC1-like isoform X1 [K03013]
- RpII18 (123316163): DNA-directed RNA polymerases I, II, and III subunit RPABC2 [K03014]
- Rpb8 (123307277): DNA-directed RNA polymerases I, II, and III subunit RPABC3-like isoform X1 [K03016]
- 123317608: DNA-directed RNA polymerases I, II, and III subunit RPABC3-like [K03016]
- Rpb12 (123322229): DNA-directed RNA polymerases I, II, and III subunit RPABC4-like [K03009]
- 123315720: DNA-directed RNA polymerases I, II, and III subunit RPABC4-like [K03009]
- Polr2L (123322313): DNA-directed RNA polymerases I, II, and III subunit RPABC5 [K03007]
